Chromatin organisation > DNA methylation > ROS1-mediated DNA demethylation > ROS1-recruitment complex > transposon-derived factor HDP1
Aquilegia oxysepala, MapMan bin assignment (PLAZA 5.0)

Identifier: 12.5.3.2.4
Parent bin: Chromatin organisation > DNA methylation > ROS1-mediated DNA demethylation > ROS1-recruitment complex

Genes assigned to this bin (1):
- Aqoxy1G03250
